A KEGG organism pathway
Organism: Salicibibacter kimchii (Prokaryotes > Bacteria > Bacilli > Salicibibacter)
Derived from the reference map by orthology, which does not show that the pathway is active here.
Only part of this genome's gene assignments is listed here.

Reaction sequence 1 (genes listed for only part of it)
1. 3,4-Dihydroxyphenylacetate <=> 2-Hydroxy-5-carboxymethylmuconate semialdehyde. Reaction R03303.
2. 2-Hydroxy-5-carboxymethylmuconate semialdehyde <=> 5-Carboxymethyl-2-hydroxymuconate. 2-Hydroxy-5-carboxymethylmuconate semialdehyde + NAD+ + H2O <=> 5-Carboxymethyl-2-hydroxymuconate + NADH + H+ (R04418, EC 1.2.1.60). Catalysed by 5-carboxymethyl-2-hydroxymuconic-semialdehyde dehydrogenase: hpaE (DT065_14205).
3. 5-Carboxymethyl-2-hydroxymuconate <=> 5-Carboxy-2-oxohept-3-enedioate (R04379, EC 5.3.3.10). Catalysed by 5-carboxymethyl-2-hydroxymuconate isomerase: DT065_14070.
4. 5-Carboxy-2-oxohept-3-enedioate => 2-Hydroxyhepta-2,4-dienedioate. 5-Carboxy-2-oxohept-3-enedioate <=> 2-Hydroxyhepta-2,4-dienedioate + CO2 (R04380, EC 4.1.1.68). Catalysed by 5-oxopent-3-ene-1,2,5-tricarboxylate decarboxylase / 2-hydroxyhepta-2,4-diene-1,7-dioate isomerase: DT065_14075, DT065_14080.
5. 2-Hydroxyhepta-2,4-dienedioate <=> 2-Oxohept-3-enedioate. 2-Oxohept-3-enedioate <=> 2-Hydroxyhepta-2,4-dienedioate (R04134, EC 5.3.3.-). Catalysed by 5-oxopent-3-ene-1,2,5-tricarboxylate decarboxylase / 2-hydroxyhepta-2,4-diene-1,7-dioate isomerase: DT065_14075, DT065_14080.

Further reactions
- L-Tyrosine <=> 3-(4-Hydroxyphenyl)pyruvate. L-Tyrosine + 2-Oxoglutarate <=> 3-(4-Hydroxyphenyl)pyruvate + L-Glutamate (R00734, EC 2.6.1.1, 2.6.1.9). Catalysed by aspartate aminotransferase: DT065_02025; histidinol-phosphate aminotransferase: DT065_01920, DT065_14160.
- 4-Hydroxyphenylacetate => 3,4-Dihydroxyphenylacetate. 4-Hydroxyphenylacetate + Oxygen + NADH + H+ <=> 3,4-Dihydroxyphenylacetate + NAD+ + H2O (R02698, EC 1.14.14.9). Catalysed by 4-hydroxyphenylacetate 3-monooxygenase: DT065_12605, hpaB (DT065_14095), DT065_14180, DT065_15175; anthranilate 3-monooxygenase (FAD) / 4-hydroxyphenylacetate 3-monooxygenase: DT065_13750.
- Succinate semialdehyde => Succinate. Succinate semialdehyde + NAD+ + H2O <=> Succinate + NADH + H+ (R00713, EC 1.2.1.16). Catalysed by succinate-semialdehyde dehydrogenase / glutarate-semialdehyde dehydrogenase: DT065_00145, DT065_03645, DT065_10855, DT065_14255.
- Succinate semialdehyde => Succinate. Succinate semialdehyde + NADP+ + H2O <=> Succinate + NADPH + H+ (R00714, EC 1.2.1.16, 1.2.1.79). Catalysed by succinate-semialdehyde dehydrogenase / glutarate-semialdehyde dehydrogenase: DT065_00145, DT065_03645, DT065_10855, DT065_14255.
- 3-Hydroxyphenylacetate => 3,4-Dihydroxyphenylacetate. 3-Hydroxyphenylacetate + Oxygen + NADH + H+ <=> 3,4-Dihydroxyphenylacetate + NAD+ + H2O (R03299, EC 1.14.14.9). Catalysed by 4-hydroxyphenylacetate 3-monooxygenase: DT065_12605, hpaB, DT065_14180, DT065_15175; anthranilate 3-monooxygenase (FAD) / 4-hydroxyphenylacetate 3-monooxygenase: DT065_13750.
- 3,4-Dihydroxyphenylethyleneglycol <=> 3,4-Dihydroxymandelaldehyde. 3,4-Dihydroxyphenylethyleneglycol + NAD+ <=> 3,4-Dihydroxymandelaldehyde + NADH + H+ (R04880, EC 1.1.1.1). Catalysed by S-(hydroxymethyl)glutathione dehydrogenase / alcohol dehydrogenase: DT065_13325; alcohol dehydrogenase, propanol-preferring: DT065_03650.

The pathway described above: Tyrosine metabolism - Salicibibacter kimchii
KEGG pathway rue00350
Class: Metabolism > Amino acid metabolism
